9913 (GEMsforTrophicLevels): Lysine metabolism
Organism: Bos taurus
42 reactions and 54 genes.

1. HMR_4239, EC 1.2.4.2
   2-oxoadipate + CoA + NAD+ => CO2 + glutaryl-CoA + NADH  (mitochondria)
   Genes: DLD and LOC132342072 and DLST
   Evidence: PMID 10676873

2. Acyl Coenzyme A Dehydrogenase for Glutaryl Coenzyme A, Forming Trans-Delta-2-Glutaryl Coenzyme A
   FAD + glutaryl-CoA => FADH2 + Trans-Delta-2-Glutaryl Coenzyme A  (mitochondria)
   Evidence: PMID 16573641, 18348873, 16111821

3. Acyl Coenzyme A Dehydrogenase for Glutaryl Coenzyme A, Forming 3-Hydroxy-Glutaryl Coenzyme A
   H2O + Trans-Delta-2-Glutaryl Coenzyme A => 3-Hydroxy-Glutaryl Coenzyme A  (mitochondria)
   Evidence: PMID 16573641, 18348873, 16111821

4. Formation of 3-Hydroxy-Glutarate
   H2O + 3-Hydroxy-Glutaryl Coenzyme A => CoA + H+ + 3-Hydroxy-Glutarate  (mitochondria)
   Evidence: PMID 16573641, 18348873, 16111821

5. Formation of Glutaconyl Coenzyme A
   FAD + glutaryl-CoA => FADH2 + Glutaconyl Coenzyme A  (mitochondria)
   Evidence: PMID 16573641, 18348873, 16111821, 15922108

6. Formation of Glutaconic Acid
   H2O + Glutaconyl Coenzyme A => CoA + H+ + Glutaconate  (mitochondria)
   Evidence: PMID 16573641, 18348873, 16111821, 15922108

7. HMR_4596, EC 2.6.1.39
   2-oxoadipate + glutamate <=> AKG + L-2-aminoadipate  (cytosol)
   Genes: ENSBTAG00000010326 or AADAT
   Evidence: PMID 8087205

8. HMR_6979, EC 1.14.11.8
   AKG + N6,N6,N6-trimethyl-L-lysine + O2 => 3-hydroxy-N6,N6,N6-trimethyl-L-lysine + CO2 + succinate  (cytosol)
   Genes: TMLHE

9. HMR_6980, EC 2.1.2.1
   3-hydroxy-N6,N6,N6-trimethyl-L-lysine + H+ => 4-trimethylammoniobutanal + glycine  (cytosol)
   Genes: SHMT2

10. HMR_6981, EC 1.2.1.47
   4-trimethylammoniobutanal + H2O + NAD+ => gamma-butyrobetaine + 2 H+ + NADH  (cytosol)
   Genes: ALDH9A1

11. HMR_6982, EC 1.4.11.1
   AKG + gamma-butyrobetaine + O2 => CO2 + L-carnitine + succinate  (cytosol)
   Genes: BBOX1

12. HMR_6983, EC 1.14.11.4
   [protein]-L-lysine + AKG + O2 => CO2 + procollagen-5-hydroxy-L-lysine + succinate  (cytosol)
   Genes: PLOD3 or PLOD1 or PLOD2 or CERCAM

13. HMR_6984, EC 2.4.1.50
   procollagen-5-hydroxy-L-lysine + UDP-galactose => 5-(D-galactosyloxy)-L-lysine-procollagen + H+ + UDP  (cytosol)
   Genes: PLOD3 or COLGALT1 or COLGALT2

14. HMR_6985, EC 2.4.1.66
   5-(D-galactosyloxy)-L-lysine-procollagen + UDP-glucose => 1,2-D-glucosyl-5-D-(galactosyloxy)-L-lysine-procollagen + H+ + UDP  (cytosol)
   Genes: PLOD3

15. HMR_4599, EC 1.2.4.2
   2-oxoadipate + H+ + lipoamide => CO2 + S-glutaryldihydrolipoamide  (mitochondria)
   Genes: DHTKD1 or LOC132342072 or OGDHL
   Evidence: PMID 10676873

16. HMR_6415, EC 2.3.1.61
   CoA + S-glutaryldihydrolipoamide => dihydrolipoamide + glutaryl-CoA  (mitochondria)
   Genes: DLST
   Evidence: PMID 9620315

17. HMR_4740, EC 1.14.17.1
   1-piperideine-6-carboxylate + H+ + H2O <=> 2-aminoadipate 6-semialdehyde  (cytosol)
   Evidence: PMID 3443096, 7759508, 9763470

18. HMR_4737, EC 1.2.1.31
   2-aminoadipate 6-semialdehyde + H2O + NAD+ => 2 H+ + L-2-aminoadipate + NADH  (cytosol)
   Genes: ALDH7A1
   Evidence: PMID 2160277

19. HMR_8017
   H2O + lysine + O2 => 6-amino-2-oxohexanoate + H+ + H2O2 + NH3  (peroxisome)

20. HMR_8018
   6-amino-2-oxohexanoate => delta1-piperideine-2-carboxylate + H2O  (peroxisome)

21. HMR_8019
   delta1-piperideine-2-carboxylate + H+ + NADH => L-pipecolate + NAD+  (peroxisome)

22. HMR_8021, EC 1.5.3.1, 1.5.3.7
   L-pipecolate + O2 => 1-piperideine-6-carboxylate + H+ + H2O2  (peroxisome)
   Genes: PIPOX

23. HMR_8025, EC 2.1.1.43
   [protein]-L-lysine + SAM => H+ + histone-N6-methyl-L-lysine + SAH  (nucleus)
   Genes: (KMT2B and KMT2C) or (KMT2D and KMT2C) or SETDB1 or KMT5A or KMT5B or NSD3 or SETD1A or SETD2 or SETD7 or ASH1L or SETD1B or SUV39H1 or EHMT2 or SETDB2 or NSD2 or KMT2E or EZH2 or DOT1L or SUV39H2 or EHMT1 or KMT5C or KMT2A or EZH1 or LOC534913 or NSD1

24. HMR_4241, EC 2.1.1.43
   H+ + histone-N6-methyl-L-lysine + SAH <=> histone-L-lysine + SAM  (nucleus)
   Genes: (KMT2B and KMT2C) or (KMT2D and KMT2C) or SETDB1 or KMT5A or KMT5B or NSD3 or SETD1A or SETD2 or SETD7 or ASH1L or SETD1B or SUV39H1 or EHMT2 or SETDB2 or NSD2 or KMT2E or EZH2 or DOT1L or SUV39H2 or EHMT1 or KMT5C or KMT2A or EZH1 or LOC534913 or NSD1 or SMYD3

25. HMR_8026, EC 2.1.1.43
   histone-N6-methyl-L-lysine + SAM => [protein]-N6,N6-dimethyl-L-lysine + H+ + SAH  (nucleus)
   Genes: (KMT2B and KMT2C) or (KMT2D and KMT2C) or SETDB1 or KMT5A or KMT5B or NSD3 or SETD1A or SETD2 or SETD7 or ASH1L or SETD1B or SUV39H1 or EHMT2 or SETDB2 or NSD2 or KMT2E or EZH2 or DOT1L or SUV39H2 or EHMT1 or KMT5C or KMT2A or EZH1 or LOC534913 or NSD1

26. HMR_8027, EC 2.1.1.43
   [protein]-N6,N6-dimethyl-L-lysine + SAM => [protein]-N6,N6,N6-trimethyl-L-lysine + H+ + SAH  (nucleus)
   Genes: (KMT2B and KMT2C) or (KMT2D and KMT2C) or SETDB1 or KMT5A or KMT5B or NSD3 or SETD1A or SETD2 or SETD7 or ASH1L or SETD1B or SUV39H1 or EHMT2 or SETDB2 or NSD2 or KMT2E or EZH2 or DOT1L or SUV39H2 or EHMT1 or KMT5C or KMT2A or EZH1 or LOC534913 or NSD1

27. HMR_8029, EC 3.4.21.89, 3.4.-.-
   [protein]-N6,N6,N6-trimethyl-L-lysine + H2O => H+ + N6,N6,N6-trimethyl-L-lysine + [protein]  (endoplasmic reticulum)
   Genes: (LOC781197 or SPCS1) and SPCS2 and SEC11A and SEC11C and SPCS3

28. Glycine Hydroxymethyltransferase, Mitochondrial, EC 2.1.2.1
   H+ + 3-hydroxy-N6,N6,N6-trimethyl-L-lysine => glycine + 4-trimethylammoniobutanal  (mitochondria)
   Genes: SHMT2
   Evidence: PMID 627563

29. Hydroxylation of 2-Oxoadipate, EC 1.1.1.172
   2-oxoadipate + H+ + NADH <=> NAD+ + 2-Hydroxyadipic Acid  (cytosol)
   Evidence: PMID 21962087

30. Hydrolysis of Acetyl-Lysine, EC 3.5.1.17
   H2O + Acetyl-L-Lysine <=> acetate + lysine  (cytosol)
   Evidence: PMID 21962087

31. HMR_6974
   [protein] + lysine => [protein]-L-lysine + H2O  (cytosol)

32. HMR 6975, EC 2.1.1.43
   [protein]-L-lysine + SAM => [protein]-N6-methyl-L-lysine + H+ + SAH  (cytosol)
   Genes: (KMT2B and KMT2C) or (KMT2D and KMT2C) or SETDB1 or KMT5A or KMT5B or NSD3 or SETD1A or SETD2 or SETD7 or ASH1L or SETD1B or SUV39H1 or EHMT2 or SETDB2 or NSD2 or KMT2E or DOT1L or SUV39H2 or EHMT1 or KMT5C or KMT2A or LOC534913 or NSD1 or SMYD3

33. S-Adenosyl-L-Methionine:Cytochrome-C-L-Lysine N6-Methyltransferase, EC 2.1.1.43
   [protein]-N6-methyl-L-lysine + SAM => [protein]-N6,N6-dimethyl-L-lysine + H+ + SAH  (cytosol)
   Genes: (KMT2B and KMT2C) or (KMT2D and KMT2C) or SETDB1 or KMT5A or KMT5B or NSD3 or SETD1A or SETD2 or SETD7 or ASH1L or SETD1B or SUV39H1 or EHMT2 or SETDB2 or NSD2 or KMT2E or DOT1L or SUV39H2 or EHMT1 or KMT5C or KMT2A or LOC534913 or NSD1 or SMYD3

34. S-Adenosyl-L-Methionine:Cytochrome-C-L-Lysine N6-Methyltransferase, EC 2.1.1.43
   [protein]-N6,N6-dimethyl-L-lysine + SAM => [protein]-N6,N6,N6-trimethyl-L-lysine + H+ + SAH  (cytosol)
   Genes: (KMT2B and KMT2C) or (KMT2D and KMT2C) or SETDB1 or KMT5A or KMT5B or NSD3 or SETD1A or SETD2 or SETD7 or ASH1L or SETD1B or SUV39H1 or EHMT2 or SETDB2 or NSD2 or KMT2E or DOT1L or SUV39H2 or EHMT1 or KMT5C or KMT2A or LOC534913 or NSD1 or SMYD3

35. Signal Peptidase I, EC 3.4.21.89, 3.4.-.-
   [protein]-N6,N6,N6-trimethyl-L-lysine + H2O => [protein] + H+ + N6,N6,N6-trimethyl-L-lysine  (cytosol)
   Genes: (LOC781197 or SPCS1) and SPCS2 and SEC11A and SEC11C and SPCS3

36. Formation of Homocitrulline, EC 2.1.3.8
   carbamoyl-phosphate + lysine <=> H+ + Pi + Homocitrulline  (cytosol)
   Evidence: PMID 21962087

37. Acetylation of Lysine
   acetyl-CoA + lysine => CoA + H+ + Acetyl-L-Lysine  (mitochondria)
   Evidence: PMID 21962087

38. HMR_4288, EC 1.5.1.8
   AKG + H+ + lysine + NADPH => H2O + NADP+ + saccharopine  (mitochondria)
   Genes: AASS

39. HMR_4667, EC 1.5.1.9
   H2O + NAD+ + saccharopine => 2-aminoadipate 6-semialdehyde + glutamate + H+ + NADH  (mitochondria)
   Genes: SCCPDH or AASS
   Evidence: PMID 235294, 4774398

40. HMR_4739, EC 1.2.1.31
   2-aminoadipate 6-semialdehyde + H2O + NAD+ => 2 H+ + L-2-aminoadipate + NADH  (mitochondria)
   Genes: ALDH7A1

41. HMR_4597, EC 2.6.1.39
   2-oxoadipate + glutamate <=> AKG + L-2-aminoadipate  (mitochondria)
   Genes: ENSBTAG00000010326 or AADAT
   Evidence: PMID 8087205

42. HMR_4668, EC 1.5.1.10
   H2O + NADP+ + saccharopine => 2-aminoadipate 6-semialdehyde + glutamate + H+ + NADPH  (mitochondria)
   Genes: AASS
   Evidence: PMID 2117549

Genes: DLD, LOC132342072, DLST, KMT2B, KMT2C, KMT2D, SETDB1, KMT5A, KMT5B, NSD3, SETD1A, SETD2, SETD7, ASH1L, SETD1B, SUV39H1, EHMT2, SETDB2, NSD2, KMT2E, EZH2, DOT1L, SUV39H2, EHMT1, KMT5C, KMT2A, EZH1, LOC534913, NSD1, SMYD3, AASS, ENSBTAG00000010326, AADAT, DHTKD1, OGDHL, SCCPDH, ALDH7A1, LOC781197, SPCS1, SPCS2, SEC11A, SEC11C, SPCS3, TMLHE, SHMT2, ALDH9A1, BBOX1, PLOD3, PLOD1, PLOD2, CERCAM, COLGALT1, COLGALT2, PIPOX